EMBL GEMs Lonsdalea quercina subsp quercina ATCC 29281: Nucleotide Salvage Pathway
Organism: Lonsdalea quercina subsp quercina ATCC 29281
128 reactions and 69 genes.
The model file names no subsystems; reactions are grouped by the subsystem or pathway that their identifiers have in BiGG, VMH, KEGG or MetaCyc, so a group may be only a fragment of its pathway.

- 2',3'-Cyclic UMP + H2O -> 3'-UMP + H+ in the periplasm. 2',3'-cyclic-nucleotide phosphodiesterase (UMP) (periplasm) (EC 3.1.4.16), no gene assigned.
- 2',3'-Cyclic CMP + H2O -> 3'-cmp + H+ in the periplasm. 2',3'-cyclic-nucleotide phosphodiesterase (CMP) (periplasm) (EC 3.1.4.16), no gene assigned.
- 2',3'-Cyclic AMP + H2O -> 3'-AMP + H+ in the periplasm. 2',3'-cyclic-nucleotide phosphodiesterase (AMP) (periplasm) (EC 3.1.4.16), no gene assigned.
- 2',3'-Cyclic GMP + H2O -> 3'-GMP + H+ in the periplasm. 2',3'-cyclic-nucleotide phosphodiesterase (GMP) (periplasm) (EC 3.1.4.16), no gene assigned.
- AMP + ATP <-> 2 ADP in the cytosol. Adenylate kinase (EC 2.7.4.3), encoded by adk.
- AMP + GTP <-> ADP + GDP in the cytosol. Adentylate kinase (GTP) (EC 2.7.4.4), encoded by adk.
- ATP -> CAMP + Diphosphate in the cytosol. Adenylate cyclase (EC 4.6.1.1), encoded by BLU64_RS14575.
- CAMP + H2O -> AMP + H+ in the cytosol. 3',5'-cyclic-nucleotide phosphodiesterase (EC 3.1.4.53), encoded by WP_026742495.1 or WP_026744046.1 or WP_051625413.1 or WP_071999789.1.
- ADPribose + H2O -> AMP + 2 H+ + Alpha-D-Ribose 5-phosphate in the cytosol. ADPribose diphosphatase (EC 3.6.1.13), encoded by WP_026744044.1 or nudE.
- AMP + H2O -> Adenine + Alpha-D-Ribose 5-phosphate in the cytosol. AMP nucleosidase (EC 3.2.2.4), encoded by WP_026743129.1.
- Adenine + 5-Phospho-alpha-D-ribose 1-diphosphate -> AMP + Diphosphate in the cytosol. Adenine phosphoribosyltransferase (EC 2.4.2.8), encoded by apt.
- Adenosine + Phosphate <-> Adenine + Alpha-D-Ribose 1-phosphate in the cytosol. Purine-nucleoside phosphorylase (Adenosine) (EC 2.4.2.1), encoded by deoD.
- Deoxyadenosine + Phosphate <-> 2-Deoxy-D-ribose 1-phosphate + Adenine in the cytosol. Purine-nucleoside phosphorylase (Deoxyadenosine) (EC 2.4.2.1), encoded by deoD.
- Deoxyuridine + Phosphate <-> 2-Deoxy-D-ribose 1-phosphate + Uracil in the cytosol. Deoxyuridine phosphorylase (EC 2.4.2.4), encoded by deoA or deoD.
- Deoxyguanosine + Phosphate <-> 2-Deoxy-D-ribose 1-phosphate + Guanine in the cytosol. Purine-nucleoside phosphorylase (Deoxyguanosine) (EC 2.4.2.4), encoded by deoD.
- Deoxyinosine + Phosphate <-> 2-Deoxy-D-ribose 1-phosphate + Hypoxanthine in the cytosol. Purine-nucleoside phosphorylase (Deoxyinosine) (EC 2.4.2.4), encoded by deoD.
- Phosphate + Thymidine <-> 2-Deoxy-D-ribose 1-phosphate + Thymine in the cytosol. Thymidine phosphorylase (EC 2.4.2.4), encoded by deoA.
- Hypoxanthine + 5-Phospho-alpha-D-ribose 1-diphosphate -> IMP + Diphosphate in the cytosol. Hypoxanthine phosphoribosyltransferase (Hypoxanthine) (EC 2.4.2.8), encoded by gpt or hpt.
- H2O + IMP -> Inosine + Phosphate in the cytosol. 5'-nucleotidase (IMP) (EC 3.1.3.5), encoded by ushA.
- Inosine + Phosphate <-> Hypoxanthine + Alpha-D-Ribose 1-phosphate in the cytosol. Purine-nucleoside phosphorylase (Inosine) (EC 2.4.2.15), encoded by deoD.
- Guanosine + Phosphate <-> Guanine + Alpha-D-Ribose 1-phosphate in the cytosol. Purine-nucleoside phosphorylase (Guanosine) (EC 2.4.2.15), encoded by deoD.
- Guanine + H+ + H2O -> Ammonium + Xanthine in the cytosol. Guanine deaminase (EC 3.5.4.3), encoded by guaD.
- Phosphate + Xanthosine <-> Alpha-D-Ribose 1-phosphate + Xanthine in the cytosol. Purine-nucleoside phosphorylase (Xanthosine) (EC 2.4.2.1), encoded by deoD.
- Phosphate + Uridine <-> Alpha-D-Ribose 1-phosphate + Uracil in the cytosol. Pyrimidine-nucleoside phosphorylase (uracil) (EC 2.4.2.3), encoded by WP_026743938.1.
- 5-Phospho-alpha-D-ribose 1-diphosphate + Uracil -> Diphosphate + UMP in the cytosol. Uracil phosphoribosyltransferase (EC 2.4.2.9), encoded by upp.
- H2O + UMP -> Phosphate + Uridine in the cytosol. 5'-nucleotidase (UMP) (EC 3.1.3.5), encoded by ushA or yigB.
- ATP + Uridine -> ADP + H+ + UMP in the cytosol. Uridine kinase  ATPUridine (EC 2.7.1.48), encoded by WP_026744221.1.
- ATP + UMP <-> ADP + UDP in the cytosol. UMP kinase (EC 2.7.4.4), encoded by pyrH or WP_026743461.1.
- GTP + Uridine -> GDP + H+ + UMP in the cytosol. Uridine kinase (GTP:Uridine) (EC 2.7.1.48), encoded by udk or WP_026744221.1.
- 5-Phospho-alpha-D-ribose 1-diphosphate + Xanthine -> Diphosphate + Xanthosine 5'-phosphate in the cytosol. Xanthine phosphoribosyltransferase (EC 2.4.2.8), encoded by gpt.
- H2O + Xanthosine 5'-phosphate -> Phosphate + Xanthosine in the cytosol. 5'-nucleotidase (XMP) (EC 3.1.3.5), encoded by ushA.
- Guanine + 5-Phospho-alpha-D-ribose 1-diphosphate -> GMP + Diphosphate in the cytosol. Guanine phosphoribosyltransferase (EC 2.4.2.8), encoded by gpt or hpt.
- ATP + GMP <-> ADP + GDP in the cytosol. Guanylate kinase (GMP:ATP) (EC 2.7.4.8), encoded by gmk.
- GMP + H2O -> Guanosine + Phosphate in the cytosol. 5'-nucleotidase (GMP) (EC 3.1.3.5), encoded by ushA.
- 2 ATP + H+ -> P1,P4-Bis(5'-adenosyl) tetraphosphate + Diphosphate in the cytosol. Ap4A synthetase (EC 2.7.7), encoded by lysS.
- P1,P4-Bis(5'-adenosyl) tetraphosphate + H2O -> 2 ADP + 2 H+ in the cytosol. Ap4A hydrolase (EC 3.6.1.41), encoded by apaH.
- ATP + H+ + H2O -> ITP + Ammonium in the cytosol. ATP amine hydrolysis (spontaneous) (EC 3.5.4.18), spontaneous (no gene).
- AMP + ITP <-> ADP + IDP in the cytosol. Adentylate kinase (ITP), encoded by adk.
- H2O + ITP -> H+ + IDP + Phosphate in the cytosol. Nucleoside-triphosphatase (ITP) (EC 3.6.1.5), encoded by yjjX or rsgA.
- H2O + ITP -> H+ + IMP + Diphosphate in the cytosol. Nucleoside triphosphate pyrophosphorylase (itp) (EC 3.6.1.8), encoded by BLU64_RS07295.
- Cytosine + H+ + H2O -> Ammonium + Uracil in the cytosol. Cytosine deaminase (EC 3.5.4.1), encoded by WP_026741772.1 or WP_026744293.1.
- ATP + CMP <-> ADP + CDP in the cytosol. Cytidylate kinase (CMP) (EC 2.7.4.25), encoded by WP_026743461.1.
- ATP + CDP <-> ADP + CTP in the cytosol. Nucleoside-diphosphate kinase (ATP:CDP) (EC 2.7.4.6), encoded by ndk or adk.
- CTP + H2O -> CDP + H+ + Phosphate in the cytosol. Nucleoside-triphosphatase (CTP) (EC 3.6.1.5), encoded by rsgA.
- CDP + Reduced thioredoxin -> DCDP + H2O + Oxidized thioredoxin in the cytosol. Ribonucleoside-diphosphate reductase (CDP) (EC 1.17.4.1), encoded by trxA or trxC or (WP_026741869.1 and nrdE) or (WP_026742824.1 and nrdB) or (trxA and WP_026742824.1 and nrdB) or (WP_026742824.1 and nrdB and trxC).
- ATP + DCMP <-> ADP + DCDP in the cytosol. Cytidylate kinase (dCMP) (EC 2.7.4.25), encoded by WP_026743461.1.
- ATP + DCDP <-> ADP + DCTP in the cytosol. Nucleoside-diphosphate kinase (ATP:dCDP) (EC 2.7.4.6), encoded by ndk or adk.
- DCTP + H+ + H2O -> DUTP + Ammonium in the cytosol. DCTP deaminase (EC 3.5.4.13), encoded by dcd.
- DUTP + H2O -> DUMP + H+ + Diphosphate in the cytosol. DUTP diphosphatase (EC 3.6.1.23), encoded by WP_026743908.1.
- DUMP + H2O -> Deoxyuridine + Phosphate in the cytosol. 5'-nucleotidase (dUMP) (EC 3.1.3.89), encoded by yfbR or ushA or yigB.
- DUMP + 5,10-Methylenetetrahydrofolate -> 7,8-Dihydrofolate + DTMP in the cytosol. Thymidylate synthase (EC 2.1.1.45), encoded by thyA or BLU64_RS08755.
- ATP + DTMP <-> ADP + DTDP in the cytosol. DTMP kinase (EC 2.7.4.9), encoded by tmk.
- ATP + DTDP <-> ADP + DTTP in the cytosol. Nucleoside-diphosphate kinase (ATP:dTDP) (EC 2.7.4.6), encoded by ndk or adk.
- DTTP + H2O -> DTMP + H+ + Diphosphate in the cytosol. Nucleoside triphosphate pyrophosphorylase (dttp) (EC 3.6.1.19), encoded by mazG.
- DTMP + H2O -> Phosphate + Thymidine in the cytosol. 5'-nucleotidase (dTMP) (EC 3.1.3.89), encoded by yfbR or ushA or yigB.
- ATP + DUMP <-> ADP + DUDP in the cytosol. Uridylate kinase (dUMP) (EC 2.7.4.9), encoded by pyrH.
- ATP + DUDP <-> ADP + DUTP in the cytosol. Nucleoside-diphosphate kinase (ATP:dUDP) (EC 2.7.4.6), encoded by ndk or adk.
- DCTP + H2O -> DCMP + H+ + Diphosphate in the cytosol. Nucleoside triphosphate pyrophosphorylase (dctp) (EC 3.6.1.65), encoded by mazG.
- DCMP + H2O -> Deoxycytidine + Phosphate in the cytosol. 5'-nucleotidase (dCMP) (EC 3.1.3.89), encoded by yfbR or ushA.
- Deoxycytidine + H+ + H2O -> Deoxyuridine + Ammonium in the cytosol. Deoxycytidine deaminase (EC 3.5.4.5), encoded by cdd.
- CDP + Glutaredoxin (reduced) -> DCDP + Glutaredoxin (oxidized) + H2O in the cytosol. Ribonucleoside-diphosphate reductase (CDP) (glutaredoxin), encoded by (WP_026741869.1 and grxB and nrdE) or (WP_026741869.1 and BLU64_RS04705 and nrdE) or (WP_026741869.1 and BLU64_RS08675 and nrdE).
- CTP + H2O -> CMP + H+ + Diphosphate in the cytosol. Nucleoside triphosphate pyrophosphorylase (ctp) (EC 3.6.1.8), encoded by mazG.
- CTP + Reduced thioredoxin -> DCTP + H2O + Oxidized thioredoxin in the cytosol. Ribonucleoside triphosphate reductase  CTP (EC 1.17.4.2), encoded by nrdD.
- CTP + Flavodoxin (reduced) - obsolete -> DCTP + H2O + Flavodoxin (oxidized) - obsolete in the cytosol. Ribonucleoside-triphosphate reductase (CTP) (flavodoxin), encoded by (fldB and nrdD) or (fldA and nrdD) or (fldB and WP_026743602.1 and nrdG and nrdD) or (fldA and WP_026743602.1 and nrdG and nrdD).
- CTP + 2 Flavodoxin reduced + 2 H+ -> DCTP + 2 Flavodoxin semi oxidized + H2O in the cytosol. Ribonucleoside-triphosphate reductase (CTP) (flavodoxin), encoded by (fldB and nrdD) or (fldA and nrdD) or (fldB and WP_026743602.1 and nrdG and nrdD) or (fldA and WP_026743602.1 and nrdG and nrdD).
- 2 GTP -> 2 Diphosphate + Cyclic diguanosine monophosphate in the cytosol. Diguanylate cyclase, encoded by WP_026741639.1 or BLU64_RS07930 or BLU64_RS07605 or WP_026741710.1 or BLU64_RS12500 or BLU64_RS03215 or WP_036152400.1.
- GTP + H+ + H2O -> Ammonium + XTP in the cytosol. GTP amine hydrolysis (spontaneous), spontaneous (no gene).
- H2O + XTP -> H+ + Diphosphate + Xanthosine 5'-phosphate in the cytosol. Nucleoside triphosphate pyrophosphorylase (xtp) (EC 3.6.1.66), encoded by BLU64_RS07295.
- GTP -> 3',5'-Cyclic GMP + Diphosphate in the cytosol. Guanylate cyclase (EC 4.6.1.2), no gene assigned.
- 3',5'-Cyclic GMP + H2O -> GMP + H+ in the cytosol. 3',5'-cyclic-nucleotide phosphodiesterase (EC 3.1.4.35), encoded by WP_026742495.1 or WP_026744046.1 or WP_071999789.1.
- H2O + 5-Phosphoguanylyl(3->5)guanosine -> 2 GMP + H+ in the cytosol. Linear diguanylate phosphodiesterase, no gene assigned.
- H+ + Malonate semialdehyde + NADPH -> 3-Hydroxypropanoate + NADP+ in the cytosol. Malonic semialdehyde reductase (EC 1.1.1.298), encoded by ydfG.
- ATP + GDP <-> ADP + GTP in the cytosol. Nucleoside-diphosphate kinase (ATP:GDP) (EC 2.7.4.6), encoded by ndk or adk.
- ATP + UDP <-> ADP + UTP in the cytosol. Nucleoside-diphosphate kinase (ATP:UDP) (EC 2.7.4.6), encoded by ndk or adk.
- H2O + UTP -> H+ + Diphosphate + UMP in the cytosol. Nucleoside triphosphate pyrophosphorylase (utp) (EC 3.6.1.8), encoded by mazG.
- Reduced thioredoxin + UTP -> DUTP + H2O + Oxidized thioredoxin in the cytosol. Ribonucleoside triphosphate reductase  UTP (EC 1.17.4.2), encoded by nrdD.
- UTP + Flavodoxin (reduced) - obsolete -> DUTP + H2O + Flavodoxin (oxidized) - obsolete in the cytosol. Ribonucleoside-triphosphate reductase (UTP) (flavodoxin), encoded by (fldB and nrdD) or (fldA and nrdD) or (fldB and WP_026743602.1 and nrdG and nrdD) or (fldA and WP_026743602.1 and nrdG and nrdD).
- 2 Flavodoxin reduced + 2 H+ + UTP -> DUTP + 2 Flavodoxin semi oxidized + H2O in the cytosol. Ribonucleoside-triphosphate reductase (UTP) (flavodoxin), encoded by (fldB and nrdD) or (fldA and nrdD) or (fldB and WP_026743602.1 and nrdG and nrdD) or (fldA and WP_026743602.1 and nrdG and nrdD).
- ATP + H+ + Nicotinate D-ribonucleotide <-> Deamino-NAD+ + Diphosphate in the cytosol. Nicotinate-nucleotide adenylyltransferase (EC 2.7.7.18), encoded by nadD.
- H2O + Xanthosine 5'-phosphate -> Phosphate + Xanthosine in the periplasm. 5'-nucleotidase (XMP) (EC 3.1.3.5), encoded by ushA.
- H2O + IMP -> Inosine + Phosphate in the periplasm. 5'-nucleotidase (IMP) (EC 3.1.3.5), encoded by ushA.
- DIMP + H2O -> Deoxyinosine + Phosphate in the periplasm. 5'-nucleotidase (dIMP) (periplasm), encoded by ushA.
- DUMP + H2O -> Deoxyuridine + Phosphate in the periplasm. 5'-nucleotidase (dUMP) (EC 3.1.3.89), encoded by ushA.
- H2O + UMP -> Phosphate + Uridine in the periplasm. 5'-nucleotidase (UMP) (EC 3.1.3.5), encoded by ushA.
- DCMP + H2O -> Deoxycytidine + Phosphate in the periplasm. 5'-nucleotidase (dCMP) (EC 3.1.3.89), encoded by ushA.
- CMP + H2O -> Cytidine + Phosphate in the cytosol. 5'-nucleotidase (CMP) (EC 3.1.3.91), encoded by ushA.
- Cytidine + H+ + H2O -> Ammonium + Uridine in the cytosol. Cytidine deaminase (EC 3.5.4.5), encoded by cdd.
- ATP + Cytidine -> ADP + CMP + H+ in the cytosol. ATP:cytidine 5'-phosphotransferase (EC 2.7.1.48), encoded by WP_026744221.1.
- Cytidine + GTP -> CMP + GDP + H+ in the cytosol. Cytidine kinase (GTP) (EC 2.7.1.48), encoded by udk or WP_026744221.1.
- CMP + H2O -> Cytidine + Phosphate in the periplasm. 5'-nucleotidase (CMP) (EC 3.1.3.91), encoded by ushA.
- DTMP + H2O -> Phosphate + Thymidine in the periplasm. 5'-nucleotidase (dTMP) (EC 3.1.3.89), encoded by ushA.
- DAMP + H2O -> Deoxyadenosine + Phosphate in the periplasm. 5'-nucleotidase (dAMP) (EC 3.1.3.89), encoded by ushA.
- AMP + H2O -> Adenosine + Phosphate in the cytosol. 5'-nucleotidase (AMP) (EC 3.1.3.5), encoded by ushA.
- Adenosine + H+ + H2O -> Inosine + Ammonium in the cytosol. Adenosine deaminase (EC 3.5.4.4), encoded by add.
- Adenosine + ATP -> ADP + AMP + H+ in the cytosol. Adenosine kinase (EC 2.7.1.74), encoded by adk.
- AMP + H2O -> Adenosine + Phosphate in the periplasm. 5'-nucleotidase (AMP) (EC 3.1.3.5), encoded by ushA.
- DGMP + H2O -> Deoxyguanosine + Phosphate in the periplasm. 5'-nucleotidase (dGMP) (EC 3.1.3.89), encoded by ushA.
- GMP + H2O -> Guanosine + Phosphate in the periplasm. 5'-nucleotidase (GMP) (EC 3.1.3.5), encoded by ushA.
- GTP + H2O -> GDP + H+ + Phosphate in the cytosol. Nucleoside-triphosphatase (GTP) (EC 3.6.5.6), encoded by rsgA.
- GTP + H2O -> GDP + H+ + Phosphate in the periplasm. Nucleoside-triphosphatase (GTP) (periplasm) (EC 3.6.5.6), encoded by WP_051625468.1.
- GTP + H2O -> GMP + H+ + Diphosphate in the cytosol. Nucleoside triphosphate pyrophosphorylase (gtp) (EC 3.6.1.8), encoded by mutT or mazG.
- ATP + H2O -> AMP + H+ + Diphosphate in the cytosol. Nucleoside triphosphate pyrophosphorylase (atp) (EC 3.6.1.8), encoded by mazG.
- GTP + H2O -> Guanosine + Inorganic triphosphate in the cytosol. Nucleoside triphosphate tripolyhydrolase, encoded by WP_026741899.1.
- ADP + Reduced thioredoxin -> DADP + H2O + Oxidized thioredoxin in the cytosol. Ribonucleoside-diphosphate reductase (ADP) (EC 1.17.4.1), encoded by trxA or trxC or (WP_026742824.1 and nrdB) or (trxA and WP_026742824.1 and nrdB) or (WP_026742824.1 and nrdB and trxC).
- ATP + DAMP <-> ADP + DADP in the cytosol. Deoxyadenylate kinase (EC 2.7.4.3), encoded by WP_026741795.1 or adk.
- ATP + DADP <-> ADP + DATP in the cytosol. Nucleoside-diphosphate kinase (ATP:dADP) (EC 2.7.4.6), encoded by ndk or adk.
- DATP + H+ + H2O -> DITP + Ammonium in the cytosol. DATP amine hydrolysis (spontaneous), spontaneous (no gene).
- DITP + H2O -> DIMP + H+ + Diphosphate in the cytosol. Nucleoside triphosphate pyrophosphorylase (ditp) (EC 3.6.1.66), encoded by BLU64_RS07295.
- DIMP + H2O -> Deoxyinosine + Phosphate in the cytosol. 5'-nucleotidase (dIMP), encoded by yfbR.
- DATP + H2O -> DAMP + H+ + Diphosphate in the cytosol. Nucleoside triphosphate pyrophosphorylase (datp) (EC 3.6.1.19), encoded by mazG or nudB.
- DAMP + H2O -> Deoxyadenosine + Phosphate in the cytosol. 5'-nucleotidase (dAMP) (EC 3.1.3.89), encoded by yfbR or ushA.
- Deoxyadenosine + H+ + H2O -> Deoxyinosine + Ammonium in the cytosol. Deoxyadenosine deaminase (EC 3.5.4.4), encoded by add.
- ADP + Glutaredoxin (reduced) -> DADP + Glutaredoxin (oxidized) + H2O in the cytosol. Ribonucleoside-diphosphate reductase (ADP) (glutaredoxin), encoded by (WP_026741869.1 and grxB and nrdE) or (WP_026741869.1 and BLU64_RS04705 and nrdE) or (WP_026741869.1 and BLU64_RS08675 and nrdE).
- GDP + Reduced thioredoxin -> DGDP + H2O + Oxidized thioredoxin in the cytosol. Ribonucleoside-diphosphate reductase (GDP) (EC 1.17.4.1), encoded by trxA or trxC or (WP_026741869.1 and nrdE) or (WP_026742824.1 and nrdB) or (trxA and WP_026742824.1 and nrdB) or (WP_026742824.1 and nrdB and trxC).
- ATP + DGMP <-> ADP + DGDP in the cytosol. Deoxyguanylate kinase (dGMP:ATP) (EC 2.7.4.8), encoded by gmk.
- ATP + DGDP <-> ADP + DGTP in the cytosol. Nucleoside-diphosphate kinase (ATP:dGDP) (EC 2.7.4.6), encoded by ndk or adk.
- DGTP + H2O -> DGMP + H+ + Diphosphate in the cytosol. Nucleoside triphosphate pyrophosphorylase (dgtp) (EC 3.6.1.19), encoded by mutT or mazG.
- DGMP + H2O -> Deoxyguanosine + Phosphate in the cytosol. 5'-nucleotidase (dGMP) (EC 3.1.3.89), encoded by yfbR or ushA.
- DGTP + H2O -> Deoxyguanosine + Inorganic triphosphate in the cytosol. Nucleoside triphosphate tripolyhydrolase (EC 3.1.5.1), encoded by WP_026741899.1.
- GDP + Glutaredoxin (reduced) -> DGDP + Glutaredoxin (oxidized) + H2O in the cytosol. Ribonucleoside-diphosphate reductase (GDP) (glutaredoxin), encoded by (WP_026741869.1 and grxB and nrdE) or (WP_026741869.1 and BLU64_RS04705 and nrdE) or (WP_026741869.1 and BLU64_RS08675 and nrdE).
- Reduced thioredoxin + UDP -> DUDP + H2O + Oxidized thioredoxin in the cytosol. Ribonucleoside-diphosphate reductase (UDP) (EC 1.17.4.1), encoded by trxA or trxC or (WP_026742824.1 and nrdB) or (trxA and WP_026742824.1 and nrdB) or (WP_026742824.1 and nrdB and trxC).
- Glutaredoxin (reduced) + UDP -> DUDP + Glutaredoxin (oxidized) + H2O in the cytosol. Ribonucleoside-diphosphate reductase (UDP) (glutaredoxin), encoded by (WP_026741869.1 and grxB and nrdE) or (WP_026741869.1 and BLU64_RS04705 and nrdE) or (WP_026741869.1 and BLU64_RS08675 and nrdE).
- ATP + Reduced thioredoxin -> DATP + H2O + Oxidized thioredoxin in the cytosol. Ribonucleoside triphosphate reductase  ATP (EC 1.17.4.2), encoded by nrdD.
- ATP + Flavodoxin (reduced) - obsolete -> DATP + H2O + Flavodoxin (oxidized) - obsolete in the cytosol. Ribonucleoside-triphosphate reductase (ATP) (flavodoxin), encoded by (fldB and nrdD) or (fldA and nrdD) or (fldB and WP_026743602.1 and nrdG and nrdD) or (fldA and WP_026743602.1 and nrdG and nrdD).
- ATP + 2 Flavodoxin reduced + 2 H+ -> DATP + 2 Flavodoxin semi oxidized + H2O in the cytosol. Ribonucleoside-triphosphate reductase (ATP) (flavodoxin), encoded by (fldB and nrdD) or (fldA and nrdD) or (fldB and WP_026743602.1 and nrdG and nrdD) or (fldA and WP_026743602.1 and nrdG and nrdD).
- GTP + Reduced thioredoxin -> DGTP + H2O + Oxidized thioredoxin in the cytosol. Ribonucleoside triphosphate reductase  GTP (EC 1.17.4.2), encoded by nrdD.
- GTP + Flavodoxin (reduced) - obsolete -> DGTP + H2O + Flavodoxin (oxidized) - obsolete in the cytosol. Ribonucleoside-triphosphate reductase (GTP) (flavodoxin), encoded by (fldB and nrdD) or (fldA and nrdD) or (fldB and WP_026743602.1 and nrdG and nrdD) or (fldA and WP_026743602.1 and nrdG and nrdD).
- 2 Flavodoxin reduced + GTP + 2 H+ -> DGTP + 2 Flavodoxin semi oxidized + H2O in the cytosol. Ribonucleoside-triphosphate reductase (GTP) (flavodoxin), encoded by (fldB and nrdD) or (fldA and nrdD) or (fldB and WP_026743602.1 and nrdG and nrdD) or (fldA and WP_026743602.1 and nrdG and nrdD).

Genes: add, adk, BLU64_RS14575, WP_026744044.1, nudE, apt, WP_026743129.1, apaH, lysS, WP_026741772.1, WP_026744293.1, cdd, WP_026744221.1, udk, WP_026743461.1, WP_026741795.1, dcd, gmk, WP_026741639.1, BLU64_RS07930, BLU64_RS07605, WP_026741710.1, BLU64_RS12500, BLU64_RS03215, WP_036152400.1, tmk, deoA, deoD, WP_026743908.1, guaD, gpt, hpt, ydfG, ndk, nadD, yfbR, ushA, yigB, yjjX, rsgA, WP_051625468.1, mutT, mazG, BLU64_RS07295, nudB, WP_026741899.1, WP_026742495.1, WP_026744046.1, WP_051625413.1, WP_071999789.1, WP_026743938.1, trxA, trxC, WP_026742824.1, nrdB, WP_026741869.1, grxB, nrdE, BLU64_RS04705, BLU64_RS08675, nrdD, fldB, fldA, WP_026743602.1, nrdG, thyA, BLU64_RS08755, pyrH, upp